Tetrahydrofolate interconversion in Nitrincola iocasae

Class: One-carbon metabolism. Proteins placed by automatic annotation (unreviewed entries).

Member: glycine hydroxymethyltransferase (EC 2.1.2.1). Genes: glyA (F5I99_01545, A0A5J6LA81), glyA (F5I99_12220, A0A5J6LF06)
  (6R)-5,10-methylene-5,6,7,8-tetrahydrofolate + glycine + H2O = (6S)-5,6,7,8-tetrahydrofolate + L-serine [RHEA:15481]
Member: methylenetetrahydrofolate dehydrogenase (NADP(+)) (EC 1.5.1.5); methenyltetrahydrofolate cyclohydrolase (EC 3.5.4.9). Genes: folD (F5I99_18985, A0A5J6LI69)
  (6R)-5,10-methylene-5,6,7,8-tetrahydrofolate + NADP(+) = (6R)-5,10-methenyltetrahydrofolate + NADPH [RHEA:22812]
  (6R)-5,10-methenyltetrahydrofolate + H2O = (6R)-10-formyltetrahydrofolate + H(+) [RHEA:23700]
Member: methenyltetrahydrofolate cyclohydrolase (EC 3.5.4.9); methylenetetrahydrofolate dehydrogenase (NADP(+)) (EC 1.5.1.5). Genes: folD (F5I99_08540, A0A5J6LD79)
  (6R)-5,10-methenyltetrahydrofolate + H2O = (6R)-10-formyltetrahydrofolate + H(+) [RHEA:23700]
  (6R)-5,10-methylene-5,6,7,8-tetrahydrofolate + NADP(+) = (6R)-5,10-methenyltetrahydrofolate + NADPH [RHEA:22812]
